LPS core biosynthesis in Aequorivita sublithincola DSM 14238

Class: Bacterial outer membrane biogenesis. Proteins placed by automatic annotation (unreviewed entries).

Member: lipid IVA 3-deoxy-D-manno-octulosonic acid transferase (EC 2.4.99.12). Genes: Aeqsu_0730 (I3YTC0)
  lipid IVA (E. coli) + CMP-3-deoxy-beta-D-manno-octulosonate = alpha-Kdo-(2->6)-lipid IVA (E. coli) + CMP + H(+) [RHEA:28066]
